# Ribosome - Gloeothece verrucosa
KEGG pathway cyj03010
Organism: Gloeothece verrucosa (Prokaryotes > Bacteria > Cyanobacteriota > Gloeothece)
Genes are placed on KEGG's reference pathway by orthology. The organism may not use every step.
Class: Genetic Information Processing > Translation

## Genes
  Cyan7822_4210: RNA binding S1 domain protein [K02945]
  Cyan7822_1267: RNA binding S1 domain protein [K02945]
  Cyan7822_1226: ribosomal protein S2 [K02967]
  Cyan7822_5058: ribosomal protein S3 [K02982]
  Cyan7822_4234: ribosomal protein S4 [K02986]
  Cyan7822_5048: ribosomal protein S5 [K02988]
  Cyan7822_1469: ribosomal protein S6 [K02990]
  Cyan7822_2135: ribosomal protein S7 [K02992]
  Cyan7822_5051: ribosomal protein S8 [K02994]
  Cyan7822_5036: ribosomal protein S9 [K02996]
  Cyan7822_2139: ribosomal protein S10 [K02946]
  Cyan7822_5041: 30S ribosomal protein S11 [K02948]
  Cyan7822_2134: ribosomal protein S12 [K02950]
  Cyan7822_5042: 30S ribosomal protein S13 [K02952]
  Cyan7822_2211: ribosomal protein S14 [K02954]
  Cyan7822_2874: ribosomal protein S15 [K02956]
  Cyan7822_2105: ribosomal protein S16 [K02959]
  Cyan7822_5055: 30S ribosomal protein S17 [K02961]
  Cyan7822_2229: ribosomal protein S18 [K02963]
  Cyan7822_5060: ribosomal protein S19 [K02965]
  Cyan7822_5326: ribosomal protein S20 [K02968]
  Cyan7822_2492: ribosomal protein S21 [K02970]
  Cyan7822_2440: ribosomal protein S21 [K02970]
  Cyan7822_2267: ribosomal protein S21 [K02970]
  Cyan7822_2720: ribosomal protein L1 [K02863]
  Cyan7822_5061: ribosomal protein L2 [K02886]
  Cyan7822_5064: 50S ribosomal protein L3 [K02906]
  Cyan7822_5063: ribosomal protein L4/L1e [K02926]
  Cyan7822_5052: ribosomal protein L5 [K02931]
  Cyan7822_5050: ribosomal protein L6 [K02933]
  Cyan7822_2718: ribosomal protein L7/L12 [K02935]
  Cyan7822_2977: ribosomal protein L9 [K02939]
  Cyan7822_2719: ribosomal protein L10 [K02864]
  Cyan7822_2721: ribosomal protein L11 [K02867]
  Cyan7822_5037: ribosomal protein L13 [K02871]
  Cyan7822_5054: ribosomal protein L14 [K02874]
  Cyan7822_5047: ribosomal protein L15 [K02876]
  Cyan7822_5057: ribosomal protein L16 [K02878]
  Cyan7822_5039: ribosomal protein L17 [K02879]
  Cyan7822_5049: ribosomal protein L18 [K02881]
  Cyan7822_2724: ribosomal protein L19 [K02884]
  Cyan7822_3979: ribosomal protein L20 [K02887]
  Cyan7822_1304: ribosomal protein L21 [K02888]
  Cyan7822_5059: ribosomal protein L22 [K02890]
  Cyan7822_5062: Ribosomal protein L25/L23 [K02892]
  Cyan7822_5053: ribosomal protein L24 [K02895]
  Cyan7822_1155: ribosomal 5S rRNA E-loop binding protein Ctc/L25/TL5 [K02897]
  Cyan7822_1303: ribosomal protein L27 [K02899]
  Cyan7822_4664: ribosomal protein L28 [K02902]
  Cyan7822_5056: ribosomal protein L29 [K02904]
  Cyan7822_5035: ribosomal protein L31 [K02909]
  Cyan7822_1212: ribosomal protein L32 [K02911]
  Cyan7822_2230: ribosomal protein L33 [K02913]
  Cyan7822_2799: ribosomal protein L34 [K02914]
  Cyan7822_3980: ribosomal protein L35 [K02916]
  Cyan7822_5043: ribosomal protein L36 [K02919]
  Cyan7822_R0047: 16S ribosomal RNA [K01977]
  Cyan7822_R0039: 16S ribosomal RNA [K01977]
  Cyan7822_R0025: 16S ribosomal RNA [K01977]
  Cyan7822_R0023: 23S ribosomal RNA [K01980]
  Cyan7822_R0041: 23S ribosomal RNA [K01980]
  Cyan7822_R0049: 23S ribosomal RNA [K01980]
  Cyan7822_R0022: 5S ribosomal RNA [K01985]
  Cyan7822_R0042: 5S ribosomal RNA [K01985]
  Cyan7822_R0050: 5S ribosomal RNA [K01985]
